Mismatch repair - Hymenobacter latericius
KEGG pathway hyq03430
Organism: Hymenobacter latericius (Prokaryotes > Bacteria > Bacteroidota > Hymenobacter)
Genes are placed on KEGG's reference pathway by orthology. The organism may not use every step.
Only part of this genome's gene assignments is listed here.
Class: Genetic Information Processing > Replication and repair

DNA mismatch repair (MMR) is a highly conserved biological pathway that plays a key role in maintaining genomic stability. MMR corrects DNA mismatches generated during DNA replication, thereby preventing mutations from becoming permanent in dividing cells. MMR also suppresses homologous recombination and was recently shown to play a role in DNA damage signaling. Defects in MMR are associated with genome-wide instability, predisposition to certain types of cancer including HNPCC, resistance to certain chemotherapeutic agents, and abnormalities in meiosis and sterility in mammalian systems. The Escherichia coli MMR pathway has been extensively studied and is well characterized. In E. coli, the mismatch-activated MutS-MutL-ATP complex licenses MutH to incise the nearest unmethylated GATC sequence. UvrD and an exonuclease generate a gap. This gap is filled by pol III and DNA ligase. The GATC sites are then methylated by Dam. Several human MMR proteins have been identified based on their homology to E. coli MMR proteins. These include human homologs of MutS and MutL. Although E. coli MutS and MutL proteins are homodimers, human MutS and MutL homologs are heterodimers. The role of hemimethylated dGATC sites as a signal for strand discrimination is not conserved from E. coli to human. Human MMR is presumed to be nick-directed in vivo, and is thought to discriminate daughter and template strands using a strand-specific nick.

Genes
  ligA (OIS50_06020): DNA ligase (NAD+) [K01972; EC 6.5.1.2]
  dnaE (OIS50_18910): DNA polymerase III subunit alpha [K02337; EC 2.7.7.7]
  dnaN (OIS50_07445): DNA polymerase III subunit beta [K02338; EC 2.7.7.7]
  OIS50_18535: DNA polymerase III subunit delta [K02341; EC 2.7.7.7]
  OIS50_05670: exonuclease domain-containing protein [K02342; EC 2.7.7.7]
  OIS50_11140: DNA polymerase III subunit gamma/tau [K02343; EC 2.7.7.7]
  ssb (OIS50_17075): single-strand DNA-binding protein [K03111]
  mutS (OIS50_12210): DNA mismatch repair protein MutS [K03555]
  mutL (OIS50_10055): DNA mismatch repair protein MutL [K03572]
  xseA (OIS50_09635): exodeoxyribonuclease VII large subunit [K03601; EC 3.1.11.6]
  xseB (OIS50_09630): exodeoxyribonuclease VII small subunit [K03602; EC 3.1.11.6]
  recJ (OIS50_15275): single-stranded-DNA-specific exonuclease [K07462; EC 3.1.-.-]
